# Apbb1
Organism: Mus musculus (translated from human by orthology)
Evidence: text mining, prediction, high-throughput screens or automatic expansion of pathway diagrams; not curated as such by hand
Identifier: A0A087WNN4

Text-mined or predicted regulation:
1. Transcription factors without a cited paper, each regulates transcription of Apbb1: Egr1, Esr1, Ets1, Hnf4a, Runx1, Tfap2c [PAZAR, DoRothEA confidence D]